L-homocysteine biosynthesis in Kribbella antiqua

Class: Amino-acid biosynthesis. Proteins placed by automatic annotation (unreviewed entries).

Sub-pathway: L-homocysteine from S-adenosyl-L-homocysteine
Step 1 of 1: adenosylhomocysteinase (EC 3.13.2.1). Genes: ahcY (EV646_106165, A0A4R2IR89)
  S-adenosyl-L-homocysteine + H2O = L-homocysteine + adenosine [RHEA:21708]
